Pathway: Two-component system - Cyanobacterium endosymbiont of Rhopalodia gibberula
KEGG pathway cer02020
Organism: Cyanobacterium endosymbiont of Rhopalodia gibberula (Prokaryotes > Bacteria > Cyanobacteriota > unclassified Cyanobacteria)
The steps and any description are KEGG's general ones. This genome's genes are matched to them by orthology.
Class: Environmental Information Processing > Signal transduction

## Interactions and regulation (reference wiring, genes placed by orthology)
  Orthophosphate is linked to RGRSB_1165 [phoR] (relation type not given).
  RGRSB_1165 [phoR] activates RGRSB_1167 [phoB] by phosphorylation.
  nblS activates RGRSB_1749 [nblR] by phosphorylation.
  sasA activates rpaA by phosphorylation.
  Hydrogen is linked to the complex of hupS + hupL (relation type not given).

## Genes
  RGRSB_1165: two-component sensor histidine kinase [K07636; EC 2.7.13.3]
  RGRSB_1167: two-component response regulator [K07657]
  RGRSB_1006: putative phosphate transporter phosphate binding protein [K02040]
  pstS (RGRSB_0516): phosphate ABC transporter substrate-binding protein [K02040]
  RGRSB_1246: putative cytochrome oxidase assembly [K02259; EC 1.17.99.9]
  nblS (RGRSB_1328): two-component sensor histidine kinase [K07769; EC 2.7.13.3]
  RGRSB_1749: two component transcriptional regulator [K11332]
  sasA (RGRSB_1468): adaptive-response sensory kinase [K08479; EC 2.7.13.3]
  rpaA (RGRSB_0584): two-component response regulator [K10697]
  rpaB (RGRSB_0525): two-component response regulator [K11329]
  RGRSB_1841: peptidase M15D vanX D-ala-D-ala dipeptidase [K08641; EC 3.4.13.22]
  RGRSB_0269: carboxypeptidase [K07260; EC 3.4.17.14]
  RGRSB_0270: malic oxidoreductase [K00027; EC 1.1.1.38]
  desA (RGRSB_0303): fatty acid desaturase [K10255; EC 1.14.19.23, 1.14.19.45]
  glnB (RGRSB_1941): nitrogen regulatory protein P-II [K04751]
  glnA (RGRSB_1350): glutamine synthetase [K01915; EC 6.3.1.2]
  hupS (RGRSB_1872): [NiFe] uptake hydrogenase small subunit [K23548; EC 1.12.99.6]
  hupL (RGRSB_1873): [NiFe] uptake hydrogenase large subunit [K23549; EC 1.12.99.6]
  RGRSB_0304: transcriptional regulator [K10914]
  RGRSB_1687: two-component hybrid sensor and regulator [K11356; EC 2.7.13.3]
  RGRSB_0790: low molecular weight phosphotyrosine protein phosphatase [K25307; EC 3.1.3.48]
  wecB (RGRSB_0229): UDP-N-acetylglucosamine 2-epimerase [K01791; EC 5.1.3.14]
